Complex: Predicted complex LRP1-LRP1B-LRP2-LRP8 and others
Organism: Homo sapiens
Complex Portal accession: CPX-13777

Components:
- LRPAP1 (Alpha-2-macroglobulin receptor-associated protein, UniProt P30533)
- VLDLR (Very low-density lipoprotein receptor, UniProt P98155)
- LRP2 (Low-density lipoprotein receptor-related protein 2, UniProt P98164)
- LRP1 (Prolow-density lipoprotein receptor-related protein 1, UniProt Q07954)
- LRP8 (Low-density lipoprotein receptor-related protein 8, UniProt Q14114)
- ZNF224 (Zinc finger protein 224, UniProt Q9NZL3)
- LRP1B (Low-density lipoprotein receptor-related protein 1B, UniProt Q9NZR2)

hu.MAP: huMAP3_10228.1
Evidence: machine learning method evidence used in automatic assertion (ECO:0008004)